Organism: Cardamine hirsuta
Source: MapMan bin assignment (PLAZA 5.0)

SNAP25-group component (3):
CARHR274960, CARHR014260, CARHR205320

MapMan bin: Vesicle trafficking > post-Golgi trafficking > target membrane fusion > membrane fusion complexes > Qbc-type SNARE components
Identifier: 22.3.5.1.3
Parent bin: Vesicle trafficking > post-Golgi trafficking > target membrane fusion > membrane fusion complexes
Child terms with annotated genes: Vesicle trafficking > post-Golgi trafficking > target membrane fusion > membrane fusion complexes > Qbc-type SNARE components > SNAP25-group component (3)
